Fatty acid biosynthesis in Bactrocera dorsalis

Class: Lipid metabolism. Proteins placed by automatic annotation (unreviewed entries).

Member: 3-hydroxyacyl-[acyl-carrier-protein] dehydratase (EC 4.2.1.59); 3-oxoacyl-[acyl-carrier-protein] reductase (EC 1.1.1.100); beta-ketoacyl-[acyl-carrier-protein] synthase I (EC 2.3.1.41); enoyl-[acyl-carrier-protein] reductase (NADPH, Re-specific) (EC 1.3.1.39); enoyl-[acyl-carrier-protein] reductase (EC 1.3.1.104); oleoyl-[acyl-carrier-protein] hydrolase (EC 3.1.2.14); [acyl-carrier-protein] S-acetyltransferase (EC 2.3.1.38). Genes: LOC105226031 (A0A6I9V2Y0)
  a (3R)-hydroxyacyl-[ACP] = a (2E)-enoyl-[ACP] + H2O [RHEA:13097]
  (3R)-hydroxydecanoyl-[ACP] = (2E)-decenoyl-[ACP] + H2O [RHEA:41860]
  a (3R)-hydroxyacyl-[ACP] + NADP(+) = a 3-oxoacyl-[ACP] + NADPH + H(+) [RHEA:17397]
  a fatty acyl-[ACP] + malonyl-[ACP] + H(+) = a 3-oxoacyl-[ACP] + holo-[ACP] + CO2 [RHEA:22836]
  octanoyl-[ACP] + malonyl-[ACP] + H(+) = 3-oxodecanoyl-[ACP] + holo-[ACP] + CO2 [RHEA:41852]
  dodecanoyl-[ACP] + malonyl-[ACP] + H(+) = 3-oxotetradecanoyl-[ACP] + holo-[ACP] + CO2 [RHEA:41884]
  hexanoyl-[ACP] + malonyl-[ACP] + H(+) = 3-oxooctanoyl-[ACP] + holo-[ACP] + CO2 [RHEA:41836]
  decanoyl-[ACP] + malonyl-[ACP] + H(+) = 3-oxododecanoyl-[ACP] + holo-[ACP] + CO2 [RHEA:41868]
  tetradecanoyl-[ACP] + malonyl-[ACP] + H(+) = 3-oxohexadecanoyl-[ACP] + holo-[ACP] + CO2 [RHEA:41900]
  butanoyl-[ACP] + malonyl-[ACP] + H(+) = 3-oxohexanoyl-[ACP] + holo-[ACP] + CO2 [RHEA:41820]
  a 2,3-saturated acyl-[ACP] + NADP(+) = a (2E)-enoyl-[ACP] + NADPH + H(+) [RHEA:22564]
  (3R)-hydroxyhexadecanoyl-[ACP] = (2E)-hexadecenoyl-[ACP] + H2O [RHEA:41908]
  (3R)-hydroxyoctanoyl-[ACP] = (2E)-octenoyl-[ACP] + H2O [RHEA:41844]
  (3R)-hydroxydodecanoyl-[ACP] = (2E)-dodecenoyl-[ACP] + H2O [RHEA:41876]
  3-oxohexadecanoyl-[ACP] + NADPH + H(+) = (3R)-hydroxyhexadecanoyl-[ACP] + NADP(+) [RHEA:41904]
  3-oxohexanoyl-[ACP] + NADPH + H(+) = (3R)-hydroxyhexanoyl-[ACP] + NADP(+) [RHEA:41824]
  hexadecanoyl-[ACP] + malonyl-[ACP] + H(+) = 3-oxooctadecanoyl-[ACP] + holo-[ACP] + CO2 [RHEA:41916]
  (3R)-hydroxyhexanoyl-[ACP] = (2E)-hexenoyl-[ACP] + H2O [RHEA:41828]
  3-oxodecanoyl-[ACP] + NADPH + H(+) = (3R)-hydroxydecanoyl-[ACP] + NADP(+) [RHEA:41856]
  3-oxobutanoyl-[ACP] + NADPH + H(+) = (3R)-hydroxybutanoyl-[ACP] + NADP(+) [RHEA:41804]
  (3R)-hydroxybutanoyl-[ACP] = (2E)-butenoyl-[ACP] + H2O [RHEA:41808]
  3-oxooctanoyl-[ACP] + NADPH + H(+) = (3R)-hydroxyoctanoyl-[ACP] + NADP(+) [RHEA:41840]
  (2E)-butenoyl-[ACP] + NADPH + H(+) = butanoyl-[ACP] + NADP(+) [RHEA:41812]
  (3R)-hydroxytetradecanoyl-[ACP] = (2E)-tetradecenoyl-[ACP] + H2O [RHEA:41892]
  (2E)-tetradecenoyl-[ACP] + NADPH + H(+) = tetradecanoyl-[ACP] + NADP(+) [RHEA:41896]
  (2E)-hexenoyl-[ACP] + NADPH + H(+) = hexanoyl-[ACP] + NADP(+) [RHEA:41832]
  (2E)-hexadecenoyl-[ACP] + NADPH + H(+) = hexadecanoyl-[ACP] + NADP(+) [RHEA:41912]
  (2E)-octadecenoyl-[ACP] + NADPH + H(+) = octadecanoyl-[ACP] + NADP(+) [RHEA:41928]
  (2E)-decenoyl-[ACP] + NADPH + H(+) = decanoyl-[ACP] + NADP(+) [RHEA:41864]
  (2E)-dodecenoyl-[ACP] + NADPH + H(+) = dodecanoyl-[ACP] + NADP(+) [RHEA:41880]
  (2E)-octenoyl-[ACP] + NADPH + H(+) = octanoyl-[ACP] + NADP(+) [RHEA:41848]
  (3R)-hydroxyoctadecanoyl-[ACP] = (2E)-octadecenoyl-[ACP] + H2O [RHEA:41924]
  3-oxooctadecanoyl-[ACP] + NADPH + H(+) = (3R)-hydroxyoctadecanoyl-[ACP] + NADP(+) [RHEA:41920]
  hexadecanoyl-[ACP] + H2O = hexadecanoate + holo-[ACP] + H(+) [RHEA:41932]
  holo-[ACP] + acetyl-CoA = acetyl-[ACP] + CoA [RHEA:41788]
  acetyl-[ACP] + malonyl-[ACP] + H(+) = 3-oxobutanoyl-[ACP] + holo-[ACP] + CO2 [RHEA:41800]
  3-oxotetradecanoyl-[ACP] + NADPH + H(+) = (3R)-hydroxytetradecanoyl-[ACP] + NADP(+) [RHEA:41888]
  3-oxododecanoyl-[ACP] + NADPH + H(+) = (3R)-hydroxydodecanoyl-[ACP] + NADP(+) [RHEA:41872]
  tetradecanoyl-[ACP] + H2O = tetradecanoate + holo-[ACP] + H(+) [RHEA:30123]
Member: 3-hydroxyacyl-[acyl-carrier-protein] dehydratase (EC 4.2.1.59); 3-oxoacyl-[acyl-carrier-protein] reductase (EC 1.1.1.100); beta-ketoacyl-[acyl-carrier-protein] synthase I (EC 2.3.1.41); enoyl-[acyl-carrier-protein] reductase (NADPH, Re-specific) (EC 1.3.1.39); enoyl-[acyl-carrier-protein] reductase (EC 1.3.1.104); oleoyl-[acyl-carrier-protein] hydrolase (EC 3.1.2.14); [acyl-carrier-protein] S-acetyltransferase (EC 2.3.1.38). Genes: LOC105226742 (A0A6I9VK96)
  a (3R)-hydroxyacyl-[ACP] = a (2E)-enoyl-[ACP] + H2O [RHEA:13097]
  (3R)-hydroxydecanoyl-[ACP] = (2E)-decenoyl-[ACP] + H2O [RHEA:41860]
  a (3R)-hydroxyacyl-[ACP] + NADP(+) = a 3-oxoacyl-[ACP] + NADPH + H(+) [RHEA:17397]
  a fatty acyl-[ACP] + malonyl-[ACP] + H(+) = a 3-oxoacyl-[ACP] + holo-[ACP] + CO2 [RHEA:22836]
  dodecanoyl-[ACP] + malonyl-[ACP] + H(+) = 3-oxotetradecanoyl-[ACP] + holo-[ACP] + CO2 [RHEA:41884]
  hexanoyl-[ACP] + malonyl-[ACP] + H(+) = 3-oxooctanoyl-[ACP] + holo-[ACP] + CO2 [RHEA:41836]
  octanoyl-[ACP] + malonyl-[ACP] + H(+) = 3-oxodecanoyl-[ACP] + holo-[ACP] + CO2 [RHEA:41852]
  decanoyl-[ACP] + malonyl-[ACP] + H(+) = 3-oxododecanoyl-[ACP] + holo-[ACP] + CO2 [RHEA:41868]
  tetradecanoyl-[ACP] + malonyl-[ACP] + H(+) = 3-oxohexadecanoyl-[ACP] + holo-[ACP] + CO2 [RHEA:41900]
  butanoyl-[ACP] + malonyl-[ACP] + H(+) = 3-oxohexanoyl-[ACP] + holo-[ACP] + CO2 [RHEA:41820]
  a 2,3-saturated acyl-[ACP] + NADP(+) = a (2E)-enoyl-[ACP] + NADPH + H(+) [RHEA:22564]
  (3R)-hydroxyhexadecanoyl-[ACP] = (2E)-hexadecenoyl-[ACP] + H2O [RHEA:41908]
  3-oxohexadecanoyl-[ACP] + NADPH + H(+) = (3R)-hydroxyhexadecanoyl-[ACP] + NADP(+) [RHEA:41904]
  3-oxooctanoyl-[ACP] + NADPH + H(+) = (3R)-hydroxyoctanoyl-[ACP] + NADP(+) [RHEA:41840]
  (3R)-hydroxydodecanoyl-[ACP] = (2E)-dodecenoyl-[ACP] + H2O [RHEA:41876]
  (3R)-hydroxyoctanoyl-[ACP] = (2E)-octenoyl-[ACP] + H2O [RHEA:41844]
  (2E)-butenoyl-[ACP] + NADPH + H(+) = butanoyl-[ACP] + NADP(+) [RHEA:41812]
  (3R)-hydroxytetradecanoyl-[ACP] = (2E)-tetradecenoyl-[ACP] + H2O [RHEA:41892]
  3-oxobutanoyl-[ACP] + NADPH + H(+) = (3R)-hydroxybutanoyl-[ACP] + NADP(+) [RHEA:41804]
  (3R)-hydroxybutanoyl-[ACP] = (2E)-butenoyl-[ACP] + H2O [RHEA:41808]
  3-oxohexanoyl-[ACP] + NADPH + H(+) = (3R)-hydroxyhexanoyl-[ACP] + NADP(+) [RHEA:41824]
  hexadecanoyl-[ACP] + malonyl-[ACP] + H(+) = 3-oxooctadecanoyl-[ACP] + holo-[ACP] + CO2 [RHEA:41916]
  (3R)-hydroxyhexanoyl-[ACP] = (2E)-hexenoyl-[ACP] + H2O [RHEA:41828]
  3-oxodecanoyl-[ACP] + NADPH + H(+) = (3R)-hydroxydecanoyl-[ACP] + NADP(+) [RHEA:41856]
  (2E)-octadecenoyl-[ACP] + NADPH + H(+) = octadecanoyl-[ACP] + NADP(+) [RHEA:41928]
  acetyl-[ACP] + malonyl-[ACP] + H(+) = 3-oxobutanoyl-[ACP] + holo-[ACP] + CO2 [RHEA:41800]
  3-oxotetradecanoyl-[ACP] + NADPH + H(+) = (3R)-hydroxytetradecanoyl-[ACP] + NADP(+) [RHEA:41888]
  3-oxododecanoyl-[ACP] + NADPH + H(+) = (3R)-hydroxydodecanoyl-[ACP] + NADP(+) [RHEA:41872]
  (2E)-tetradecenoyl-[ACP] + NADPH + H(+) = tetradecanoyl-[ACP] + NADP(+) [RHEA:41896]
  (2E)-decenoyl-[ACP] + NADPH + H(+) = decanoyl-[ACP] + NADP(+) [RHEA:41864]
  (2E)-dodecenoyl-[ACP] + NADPH + H(+) = dodecanoyl-[ACP] + NADP(+) [RHEA:41880]
  (2E)-octenoyl-[ACP] + NADPH + H(+) = octanoyl-[ACP] + NADP(+) [RHEA:41848]
  (3R)-hydroxyoctadecanoyl-[ACP] = (2E)-octadecenoyl-[ACP] + H2O [RHEA:41924]
  tetradecanoyl-[ACP] + H2O = tetradecanoate + holo-[ACP] + H(+) [RHEA:30123]
  holo-[ACP] + acetyl-CoA = acetyl-[ACP] + CoA [RHEA:41788]
  (2E)-hexenoyl-[ACP] + NADPH + H(+) = hexanoyl-[ACP] + NADP(+) [RHEA:41832]
  (2E)-hexadecenoyl-[ACP] + NADPH + H(+) = hexadecanoyl-[ACP] + NADP(+) [RHEA:41912]
  hexadecanoyl-[ACP] + H2O = hexadecanoate + holo-[ACP] + H(+) [RHEA:41932]
  3-oxooctadecanoyl-[ACP] + NADPH + H(+) = (3R)-hydroxyoctadecanoyl-[ACP] + NADP(+) [RHEA:41920]
Member: very-long-chain (3R)-3-hydroxyacyl-CoA dehydratase (EC 4.2.1.134). Genes: LOC105222055 (A0A6J0RGZ0)
  a very-long-chain (3R)-3-hydroxyacyl-CoA = a very-long-chain (2E)-enoyl-CoA + H2O [RHEA:45812]
Other members. Genes: LOC105224782 (A0A6I9V1B6)
